L-lysine degradation via saccharopine pathway in Methylobacterium radiodurans

Class: Amino-acid degradation. Proteins placed by automatic annotation (unreviewed entries).

Sub-pathway: glutaryl-CoA from L-lysine
Step 6 of 6: dihydrolipoyllysine-residue succinyltransferase (EC 2.3.1.61). Genes: DK427_01955 (A0A2U8VMP3)
  N(6)-[(R)-dihydrolipoyl]-L-lysyl-[protein] + succinyl-CoA = N(6)-[(R)-S(8)-succinyldihydrolipoyl]-L-lysyl-[protein] + CoA [RHEA:15213]
